Toluene degradation - Nitrosomonas communis
KEGG pathway nco00623
Organism: Nitrosomonas communis (Prokaryotes > Bacteria > Betaproteobacteria > Nitrosomonas)
Derived from the reference map by orthology, which does not show that the pathway is active here.
Class: Metabolism > Xenobiotics biodegradation and metabolism

[Reactions]
  Benzyl alcohol => Benzaldehyde. Benzyl alcohol + NAD+ <=> Benzaldehyde + NADH + H+ (R01763, EC 1.1.1.90). Catalysed by aryl-alcohol dehydrogenase: AAW31_08155.
  4-Cresol => 4-Hydroxybenzaldehyde. 4-Cresol + 4 Oxidized azurin + H2O <=> 4-Hydroxybenzaldehyde + 4 Reduced azurin + 4 H+ (R02675, EC 1.17.9.1). Catalysed by 4-cresol dehydrogenase (hydroxylating) flavoprotein subunit: AAW31_08160.
  2,4-Dimethylphenol => 4-Hydroxy-3-methylbenzaldehyde. 2,4-Dimethylphenol + 4 Oxidized azurin + H2O <=> 4-Hydroxy-3-methylbenzaldehyde + 4 Reduced azurin + 4 H+ (R11194, EC 1.17.9.1). Catalysed by 4-cresol dehydrogenase (hydroxylating) flavoprotein subunit: AAW31_08160.
